Pathway: Lysine biosynthesis - Mannheimia sp. USDA-ARS-USMARC-1261
KEGG pathway mvr00300
Organism: Mannheimia sp. USDA-ARS-USMARC-1261 (Prokaryotes > Bacteria > other Gammaproteobacteria > Mannheimia)
Derived from the reference map by orthology, which does not show that the pathway is active here.
Class: Metabolism > Amino acid metabolism

## Lysine biosynthesis, succinyl-DAP pathway, aspartate => lysine (module M00016, complete in this genome)
1) L-Aspartate => 4-Phospho-L-aspartate. ATP + L-Aspartate <=> ADP + 4-Phospho-L-aspartate (R00480, EC 2.7.2.4). Catalysed by aspartate kinase: X781_11510; bifunctional aspartokinase / homoserine dehydrogenase 1: X781_6270.
2) 4-Phospho-L-aspartate => L-Aspartate 4-semialdehyde. L-Aspartate 4-semialdehyde + Orthophosphate + NADP+ <=> 4-Phospho-L-aspartate + NADPH + H+ (R02291, EC 1.2.1.11). Catalysed by aspartate-semialdehyde dehydrogenase: X781_6340.
3) L-Aspartate 4-semialdehyde => (2S,4S)-4-Hydroxy-2,3,4,5-tetrahydrodipicolinate. L-Aspartate 4-semialdehyde + Pyruvate <=> (2S,4S)-4-Hydroxy-2,3,4,5-tetrahydrodipicolinate + H2O (R10147, EC 4.3.3.7). Catalysed by 4-hydroxy-tetrahydrodipicolinate synthase: X781_8550.
4) (2S,4S)-4-Hydroxy-2,3,4,5-tetrahydrodipicolinate => 2,3,4,5-Tetrahydrodipicolinate. 2,3,4,5-Tetrahydrodipicolinate + NAD+ + H2O <=> (2S,4S)-4-Hydroxy-2,3,4,5-tetrahydrodipicolinate + NADH + H+ (R04198, EC 1.17.1.8). Catalysed by 4-hydroxy-tetrahydrodipicolinate reductase: X781_12180. Alternatively: 2,3,4,5-Tetrahydrodipicolinate + NADP+ + H2O <=> (2S,4S)-4-Hydroxy-2,3,4,5-tetrahydrodipicolinate + NADPH + H+ (R04199, EC 1.17.1.8). Catalysed by 4-hydroxy-tetrahydrodipicolinate reductase: X781_12180.
5) 2,3,4,5-Tetrahydrodipicolinate => N-Succinyl-2-L-amino-6-oxoheptanedioate. Succinyl-CoA + 2,3,4,5-Tetrahydrodipicolinate + H2O <=> CoA + N-Succinyl-2-L-amino-6-oxoheptanedioate (R04365, EC 2.3.1.117). Catalysed by 2,3,4,5-tetrahydropyridine-2,6-dicarboxylate N-succinyltransferase: X781_22260.
6) N-Succinyl-2-L-amino-6-oxoheptanedioate <=> N-Succinyl-LL-2,6-diaminoheptanedioate. N-Succinyl-LL-2,6-diaminoheptanedioate + 2-Oxoglutarate <=> N-Succinyl-2-L-amino-6-oxoheptanedioate + L-Glutamate (R04475, EC 2.6.1.17). Catalysed by acetylornithine/N-succinyldiaminopimelate aminotransferase: X781_6230.
7) N-Succinyl-LL-2,6-diaminoheptanedioate => LL-2,6-Diaminoheptanedioate. N-Succinyl-LL-2,6-diaminoheptanedioate + H2O <=> Succinate + LL-2,6-Diaminoheptanedioate (R02734, EC 3.5.1.18). Catalysed by succinyl-diaminopimelate desuccinylase: X781_2650.
8) LL-2,6-Diaminoheptanedioate <=> meso-2,6-Diaminoheptanedioate (R02735, EC 5.1.1.7). Catalysed by diaminopimelate epimerase: X781_1700.
9) meso-2,6-Diaminoheptanedioate => L-Lysine. meso-2,6-Diaminoheptanedioate <=> L-Lysine + CO2 (R00451, EC 4.1.1.20). Catalysed by diaminopimelate decarboxylase: X781_22730.

## Further reactions
* meso-2,6-Diaminoheptanedioate => UDP-N-acetylmuramoyl-L-alanyl-gamma-D-glutamyl-meso-2,6-diaminopimelate. ATP + UDP-N-acetylmuramoyl-L-alanyl-D-glutamate + meso-2,6-Diaminoheptanedioate <=> ADP + Orthophosphate + UDP-N-acetylmuramoyl-L-alanyl-gamma-D-glutamyl-meso-2,6-diaminopimelate (R02788, EC 6.3.2.13). Catalysed by UDP-N-acetylmuramoyl-L-alanyl-D-glutamate--2,6-diaminopimelate ligase: X781_4130.
* UDP-N-acetylmuramoyl-L-alanyl-gamma-D-glutamyl-meso-2,6-diaminopimelate => UDP-N-acetylmuramoyl-L-alanyl-D-glutamyl-6-carboxy-L-lysyl-D-alanyl-D-alanine. ATP + UDP-N-acetylmuramoyl-L-alanyl-gamma-D-glutamyl-meso-2,6-diaminopimelate + D-Alanyl-D-alanine <=> ADP + Orthophosphate + UDP-N-acetylmuramoyl-L-alanyl-D-glutamyl-6-carboxy-L-lysyl-D-alanyl-D-alanine (R04617, EC 6.3.2.10). Catalysed by UDP-N-acetylmuramoyl-tripeptide--D-alanyl-D-alanine ligase: X781_4140.
* L-Homoserine <=> L-Aspartate 4-semialdehyde. L-Homoserine + NAD+ <=> L-Aspartate 4-semialdehyde + NADH + H+ (R01773, EC 1.1.1.3). Catalysed by bifunctional aspartokinase / homoserine dehydrogenase 1: X781_6270.
* L-Homoserine <=> L-Aspartate 4-semialdehyde. L-Homoserine + NADP+ <=> L-Aspartate 4-semialdehyde + NADPH + H+ (R01775, EC 1.1.1.3). Catalysed by bifunctional aspartokinase / homoserine dehydrogenase 1: X781_6270.

## Modules complete in this genome
* Lysine biosynthesis, succinyl-DAP pathway, aspartate => lysine (M00016)
